Protein biosynthesis > ribosome biogenesis > rRNA biosynthesis > ITS2 rRNA removal > polynucleotide kinase (GRC3)
Populus trichocarpa, MapMan bin assignment (PLAZA 5.0)

Identifier: 17.1.1.9.2
Parent bin: Protein biosynthesis > ribosome biogenesis > rRNA biosynthesis > ITS2 rRNA removal

Genes assigned to this bin (1):
- LOC7484766 (polynucleotide 5'-hydroxyl-kinase NOL9)
